Organism: Zoysia japonica ssp. nagirizaki
Source: MapMan bin assignment (PLAZA 5.0)

Recombinase (1):
Zjn_sc00028.1.g02140.1.sm.mk

RAD51c-XRCC3 accessory DSB repair heterodimer (1):
Zjn_sc00017.1.g03000.1.sm.mk

RPA presynaptic filament assembly factor complex (6):
Zjn_sc00002.1.g10350.1.sm.mkhc, Zjn_sc00005.1.g08910.1.sm.mkhc, Zjn_sc00007.1.g00210.1.sm.mk, Zjn_sc00007.1.g03130.1.sm.mkhc, Zjn_sc00019.1.g02320.1.am.mk, Zjn_sc00043.1.g01770.1.sm.mkhc

HOP2-MND1 presynaptic filament stabilization complex (1):
Zjn_sc00035.1.g00610.1.sm.mkhc

MapMan bin: Cell cycle organisation > mitosis and meiosis > meiotic recombination > DNA strand exchange
Identifier: 13.3.5.4
Parent bin: Cell cycle organisation > mitosis and meiosis > meiotic recombination
Child terms with annotated genes: Cell cycle organisation > mitosis and meiosis > meiotic recombination > DNA strand exchange > recombinase (DMC1) (1); Cell cycle organisation > mitosis and meiosis > meiotic recombination > DNA strand exchange > RAD51c-XRCC3 accessory DSB repair heterodimer (1); Cell cycle organisation > mitosis and meiosis > meiotic recombination > DNA strand exchange > RPA presynaptic filament assembly factor complex (6); Cell cycle organisation > mitosis and meiosis > meiotic recombination > DNA strand exchange > HOP2-MND1 presynaptic filament stabilization complex (1)
